Organism: Acinetobacter halotolerans. Proteins placed by automatic annotation (unreviewed entries).

Sub-pathway: N(2)-acetyl-L-ornithine from L-glutamate
Step 1 of 4: amino-acid N-acetyltransferase (EC 2.3.1.1). Genes: argA (EXE30_11125, A0A4Q6XEC1)
  L-glutamate + acetyl-CoA = N-acetyl-L-glutamate + CoA + H(+) [RHEA:24292]
Step 1 of 4: amino-acid N-acetyltransferase (EC 2.3.1.1); glutamate N-acetyltransferase (EC 2.3.1.35). Genes: argJ (EXE30_09205, A0A4Q6X965)
  L-glutamate + acetyl-CoA = N-acetyl-L-glutamate + CoA + H(+) [RHEA:24292]
  N(2)-acetyl-L-ornithine + L-glutamate = N-acetyl-L-glutamate + L-ornithine [RHEA:15349]
Step 2 of 4: acetylglutamate kinase (EC 2.7.2.8). Genes: argB (EXE30_06215, A0A4Q6XHC5)
  N-acetyl-L-glutamate + ATP = N-acetyl-L-glutamyl 5-phosphate + ADP [RHEA:14629]
Step 3 of 4: N-acetyl-gamma-glutamyl-phosphate reductase (EC 1.2.1.38). Genes: argC (EXE30_04720, A0A4V2DB42)
  N-acetyl-L-glutamate 5-semialdehyde + phosphate + NADP(+) = N-acetyl-L-glutamyl 5-phosphate + NADPH + H(+) [RHEA:21588]
Step 4 of 4: acetylornithine transaminase (EC 2.6.1.11). Genes: argD (EXE30_06380, A0A4Q6XHE9), argD (EXE30_05795, A0A4Q6XIN0)
  N(2)-acetyl-L-ornithine + 2-oxoglutarate = N-acetyl-L-glutamate 5-semialdehyde + L-glutamate [RHEA:18049]

Sub-pathway: carbamoyl phosphate from bicarbonate
Step 1 of 1: carbamoyl-phosphate synthase (glutamine-hydrolyzing) (EC 6.3.5.5). Genes: carA (EXE30_02190, A0A4Q6XKK3)
  hydrogencarbonate + L-glutamine + 2 ATP + H2O = carbamoyl phosphate + L-glutamate + 2 ADP + phosphate + 2 H(+) [RHEA:18633]
  L-glutamine + H2O = L-glutamate + NH4(+) [RHEA:15889]
Step 1 of 1: carbamoyl-phosphate synthase (glutamine-hydrolyzing) (EC 6.3.5.5); carbamoyl-phosphate synthase (ammonia) (EC 6.3.4.16). Genes: carB (EXE30_02185, A0A4Q6XLU5)
  hydrogencarbonate + L-glutamine + 2 ATP + H2O = carbamoyl phosphate + L-glutamate + 2 ADP + phosphate + 2 H(+) [RHEA:18633]
  hydrogencarbonate + NH4(+) + 2 ATP = carbamoyl phosphate + 2 ADP + phosphate + 2 H(+) [RHEA:18029]

Sub-pathway: L-arginine from L-ornithine and carbamoyl phosphate
Step 2 of 3: argininosuccinate synthase (EC 6.3.4.5). Genes: argG (EXE30_03970, A0A4Q6XMM3)
  L-citrulline + L-aspartate + ATP = 2-(N(omega)-L-arginino)succinate + AMP + diphosphate + H(+) [RHEA:10932]
Step 3 of 3: argininosuccinate lyase (EC 4.3.2.1). Genes: argH (EXE30_13905, A0A4Q6X6R5)
  2-(N(omega)-L-arginino)succinate = fumarate + L-arginine [RHEA:24020]

Pathway: L-arginine biosynthesis (amino-acid biosynthesis) in Acinetobacter halotolerans.
